One subsystem of AGORA2 Acinetobacter baumannii AB31, a genome-scale metabolic model of Acinetobacter baumannii AB31, version 2.01: 146 reactions and 105 genes.

reaction | equation | compartment | EC | gene rule | PMID
Demand for ATP, Cytosolic | ATP + H2O -> ADP + H+ + phosphate | cytosol | - | - | -
DNA replication | -> DNA replication | cytosol | - | Acinetobacter_baumannii_AB31__.RAST.CDS.1028 and unknown gene and Acinetobacter_baumannii_AB31__.RAST.CDS.1040 and Acinetobacter_baumannii_AB31__.RAST.CDS.1062 and Acinetobacter_baumannii_AB31__.RAST.CDS.3370 and (Acinetobacter_baumannii_AB31__.RAST.CDS.3509 or Acinetobacter_baumannii_AB31__.RAST.CDS.612) and Acinetobacter_baumannii_AB31__.RAST.CDS.2793 and Acinetobacter_baumannii_AB31__.RAST.CDS.1026 and Acinetobacter_baumannii_AB31__.RAST.CDS.1039 and unknown gene and Acinetobacter_baumannii_AB31__.RAST.CDS.3045 and Acinetobacter_baumannii_AB31__.RAST.CDS.3445 and unknown gene and Acinetobacter_baumannii_AB31__.RAST.CDS.2865 and Acinetobacter_baumannii_AB31__.RAST.CDS.1315 and Acinetobacter_baumannii_AB31__.RAST.CDS.1856 and unknown gene and Acinetobacter_baumannii_AB31__.RAST.CDS.1317 and Acinetobacter_baumannii_AB31__.RAST.CDS.73 and Acinetobacter_baumannii_AB31__.RAST.CDS.1961 and unknown gene and Acinetobacter_baumannii_AB31__.RAST.CDS.1318 and Acinetobacter_baumannii_AB31__.RAST.CDS.2944 | -
Protein biosynthesis | -> Protein biosynthesis | cytosol | - | Acinetobacter_baumannii_AB31__.RAST.CDS.2999 and Acinetobacter_baumannii_AB31__.RAST.CDS.3169 and Acinetobacter_baumannii_AB31__.RAST.CDS.3299 and Acinetobacter_baumannii_AB31__.RAST.CDS.2269 and Acinetobacter_baumannii_AB31__.RAST.CDS.3149 and Acinetobacter_baumannii_AB31__.RAST.CDS.2946 and Acinetobacter_baumannii_AB31__.RAST.CDS.1495 and Acinetobacter_baumannii_AB31__.RAST.CDS.2458 and Acinetobacter_baumannii_AB31__.RAST.CDS.3168 and Acinetobacter_baumannii_AB31__.RAST.CDS.1575 and Acinetobacter_baumannii_AB31__.RAST.CDS.1086 and Acinetobacter_baumannii_AB31__.RAST.CDS.3012 and Acinetobacter_baumannii_AB31__.RAST.CDS.489 and Acinetobacter_baumannii_AB31__.RAST.CDS.488 and Acinetobacter_baumannii_AB31__.RAST.CDS.3167 and Acinetobacter_baumannii_AB31__.RAST.CDS.3256 and Acinetobacter_baumannii_AB31__.RAST.CDS.3164 and Acinetobacter_baumannii_AB31__.RAST.CDS.2230 and Acinetobacter_baumannii_AB31__.RAST.CDS.3172 and Acinetobacter_baumannii_AB31__.RAST.CDS.3154 and Acinetobacter_baumannii_AB31__.RAST.CDS.3159 and Acinetobacter_baumannii_AB31__.RAST.CDS.2459 and Acinetobacter_baumannii_AB31__.RAST.CDS.1245 and Acinetobacter_baumannii_AB31__.RAST.CDS.1007 and Acinetobacter_baumannii_AB31__.RAST.CDS.2187 and Acinetobacter_baumannii_AB31__.RAST.CDS.400 and (Acinetobacter_baumannii_AB31__.RAST.CDS.242 or Acinetobacter_baumannii_AB31__.RAST.CDS.2813) and Acinetobacter_baumannii_AB31__.RAST.CDS.3212 and unknown gene and Acinetobacter_baumannii_AB31__.RAST.CDS.3150 and Acinetobacter_baumannii_AB31__.RAST.CDS.3000 and Acinetobacter_baumannii_AB31__.RAST.CDS.487 and Acinetobacter_baumannii_AB31__.RAST.CDS.2713 and Acinetobacter_baumannii_AB31__.RAST.CDS.3161 and Acinetobacter_baumannii_AB31__.RAST.CDS.2217 and Acinetobacter_baumannii_AB31__.RAST.CDS.2001 and Acinetobacter_baumannii_AB31__.RAST.CDS.2994 and Acinetobacter_baumannii_AB31__.RAST.CDS.3152 and Acinetobacter_baumannii_AB31__.RAST.CDS.2377 and Acinetobacter_baumannii_AB31__.RAST.CDS.3170 and Acinetobacter_baumannii_AB31__.RAST.CDS.1044 and Acinetobacter_baumannii_AB31__.RAST.CDS.3156 and Acinetobacter_baumannii_AB31__.RAST.CDS.2676 and Acinetobacter_baumannii_AB31__.RAST.CDS.2714 and Acinetobacter_baumannii_AB31__.RAST.CDS.3151 and Acinetobacter_baumannii_AB31__.RAST.CDS.3171 and Acinetobacter_baumannii_AB31__.RAST.CDS.3005 and Acinetobacter_baumannii_AB31__.RAST.CDS.3173 and Acinetobacter_baumannii_AB31__.RAST.CDS.2558 and Acinetobacter_baumannii_AB31__.RAST.CDS.3166 and Acinetobacter_baumannii_AB31__.RAST.CDS.3157 and Acinetobacter_baumannii_AB31__.RAST.CDS.2929 and Acinetobacter_baumannii_AB31__.RAST.CDS.2270 and Acinetobacter_baumannii_AB31__.RAST.CDS.1085 and Acinetobacter_baumannii_AB31__.RAST.CDS.3155 and Acinetobacter_baumannii_AB31__.RAST.CDS.2218 and Acinetobacter_baumannii_AB31__.RAST.CDS.1319 and Acinetobacter_baumannii_AB31__.RAST.CDS.2712 and Acinetobacter_baumannii_AB31__.RAST.CDS.3540 and Acinetobacter_baumannii_AB31__.RAST.CDS.3165 and Acinetobacter_baumannii_AB31__.RAST.CDS.2214 and unknown gene and Acinetobacter_baumannii_AB31__.RAST.CDS.3158 and Acinetobacter_baumannii_AB31__.RAST.CDS.3163 and Acinetobacter_baumannii_AB31__.RAST.CDS.3213 and Acinetobacter_baumannii_AB31__.RAST.CDS.2785 and Acinetobacter_baumannii_AB31__.RAST.CDS.1305 and Acinetobacter_baumannii_AB31__.RAST.CDS.3174 and Acinetobacter_baumannii_AB31__.RAST.CDS.321 and Acinetobacter_baumannii_AB31__.RAST.CDS.3253 and Acinetobacter_baumannii_AB31__.RAST.CDS.3004 and Acinetobacter_baumannii_AB31__.RAST.CDS.2268 and Acinetobacter_baumannii_AB31__.RAST.CDS.2875 and Acinetobacter_baumannii_AB31__.RAST.CDS.3147 and Acinetobacter_baumannii_AB31__.RAST.CDS.3162 and Acinetobacter_baumannii_AB31__.RAST.CDS.3160 and Acinetobacter_baumannii_AB31__.RAST.CDS.2874 | -
RNA transcription | -> RNA transcription | cytosol | - | Acinetobacter_baumannii_AB31__.RAST.CDS.2715 and unknown gene and Acinetobacter_baumannii_AB31__.RAST.CDS.2761 and Acinetobacter_baumannii_AB31__.RAST.CDS.2204 and Acinetobacter_baumannii_AB31__.RAST.CDS.1320 and Acinetobacter_baumannii_AB31__.RAST.CDS.3148 and Acinetobacter_baumannii_AB31__.RAST.CDS.305 and Acinetobacter_baumannii_AB31__.RAST.CDS.145 and unknown genes and Acinetobacter_baumannii_AB31__.RAST.CDS.2428 and Acinetobacter_baumannii_AB31__.RAST.CDS.3254 and Acinetobacter_baumannii_AB31__.RAST.CDS.2716 | -
Boundary reactions, cytosol, leaves the system: 4-Hydroxy-benzyl alcohol; 5-deoxyribose; 5-Methylthio-D-ribose; glycolaldehyde.
Boundary reactions, extracellular space, both ways: meso-2,6-Diaminoheptanedioate; 2-Hydroxyphenylacetate; 4-Aminobutanoate; 4-Aminobenzoate; 4-hydroxyphenylacetate; Malonate; L-cysteate(1-); Acetate; Acetoacetate; Acetaldehyde; N-acetyl-D-glucosamine; Adenine; Adenosylcobalamin; 2-Oxoglutarate; D-alanine; L-alanine; L-alanyl-L-aspartate; L-alanyl-L-glutamine; L-alanyl-L-glutamate; L-alanylglycine; L-alanyl-L-histidine; L-alanyl-L-leucine; L-alanyl-L-threonine; Allantoin; Arbutin; L-arginine; L-aspartate; (R)-3-hydroxybutyrate; Butyrate; butanesulfonate; calcium(2+); Cob(I)alamin; Cob(II)alamin; Cadmium; L-cysteinylglycine; Choline; Citrate; Chloride; Carbon dioxide; Co2+; cytosine; Cu2+; Cyanate; ethanesulfonate; Ethanol; Fe2+; Fe3+; Ferrichrome; Folate; D-Fructose; Fumarate; D-Galactarate; D-Galactonate; galactitol; D-Glucosamine; glycolaldehyde; D-glucose; D-glucarate(2-); L-glutamate; Glycine; Glycyl-L-asparagine; Glycyl-L-aspartate; glycine betaine; Glycerol; Gly-Cys; Glycyl-L-glutamine; Glycyl-L-glutamate; Glycylleucine; Glycyl-L-methionine; Glycylphenylalanine; Glycylproline; Glycyl-L-tyrosine; proton; Water; Hexadecanoate (n-C16:0); hexanesulfonate; Hg2+; L-histidine; Hypoxanthine; L-isoleucine; Isethionic acid; potassium; D-lactate; L-lactate; L-leucine; L-lysine; L-malate; Maltose; D-Mannose; D-Methionine; L-methionine; L-methionyl-L-alanine; L-methionine-R-sulfoxide; L-Methionine Sulfoxide; magnesium; Mn2+; D-Mannitol; 3-(n-Morpholino)Propanesulfonic Acid; Menaquinone 7; methanesulfonate; Sodium; Ammonium; Nitrite; Nitrate; O2; octadecanoate (n-C18:0); Ornithine; oxalate(2-); phenylacetate; Lead; L-phenylalanine; Protoheme; keto-phenylpyruvate; hydrogenphosphate; Diphosphate; L-proline; Riboflavin; Salicin; D-glucitol; D-serine; L-serine; sulfate; Spermidine; Succinate; Sucrose; sulfoacetate; Taurine; Thiamin; Trehalose; L-tryptophan; thiosulfate(2-); tetradecanoate (n-C14:0); L-tyrosine; uracil; L-valine; Xanthine; Zinc.
Boundary reactions, cytosol, both ways: Produced biomass.

Subsystem: Exchange/demand reaction